Pyrroloquinoline quinone biosynthesis in Actibacterium lipolyticum

Class: Cofactor biosynthesis. Proteins placed by automatic annotation (unreviewed entries).

Member: pyrroloquinoline-quinone synthase (EC 1.3.3.11). Genes: pqqC (COL8621_00785, A0A238JQ49)
  6-(2-amino-2-carboxyethyl)-7,8-dioxo-1,2,3,4,7,8-hexahydroquinoline-2,4-dicarboxylate + 3 O2 = pyrroloquinoline quinone + 2 H2O2 + 2 H2O + H(+) [RHEA:10692]
Member: PqqA peptide cyclase (EC 1.21.98.4). Genes: albA (COL8621_00787, A0A238JPG0)
  [PQQ precursor protein] + S-adenosyl-L-methionine = E-Y cross-linked-[PQQ precursor protein] + 5'-deoxyadenosine + L-methionine + H(+) [RHEA:56836]
Other members. Genes: pqqA (COL8621_00783, A0A238JNQ8), pqqD (COL8621_00786, A0A238JNR8), pqqB (COL8621_00784, A0A238JNU6)
